Organism: Pedobacter africanus. Proteins placed by automatic annotation (unreviewed entries).

Other members. Genes: lspA (SAMN04488524_1640, A0A1W2ATT6)

Pathway: lipoprotein biosynthesis (signal peptide cleavage) (protein modification) in Pedobacter africanus.
